Glycine cleavage in Pyrodictium delaneyi Su06

Genome GCF_001412615.1 (Crenarchaeota); 5 of 5 orthologous groups present.

- GcvP1, Glycine cleavage system protein P (pyridoxal-binding), N-terminal domain (COG0403; EC 1.4.4.2): Pyrde_RS05980 (WP_257719966.1, 459 aa)
  N(6)-[(R)-lipoyl]-L-lysyl-[glycine-cleavage complex H protein] + glycine + H(+) = N(6)-[(R)-S(8)-aminomethyldihydrolipoyl]-L-lysyl-[glycine-cleavage complex H protein] + CO2
- GcvP2, Glycine cleavage system protein P (pyridoxal-binding), C-terminal domain (COG1003; EC 1.4.4.2): Pyrde_RS05975 (WP_055409052.1, 519 aa)
  N(6)-[(R)-lipoyl]-L-lysyl-[glycine-cleavage complex H protein] + glycine + H(+) = N(6)-[(R)-S(8)-aminomethyldihydrolipoyl]-L-lysyl-[glycine-cleavage complex H protein] + CO2
- GcvT, Glycine cleavage system protein T (aminomethyltransferase) (COG0404; EC 2.1.2.10): Pyrde_RS07905 (WP_055409709.1, 378 aa)
  N(6)-[(R)-S(8)-aminomethyldihydrolipoyl]-L-lysyl-[protein] + (6S)-5,6,7,8-tetrahydrofolate = N(6)-[(R)-dihydrolipoyl]-L-lysyl-[protein] + (6R)-5,10-methylene-5,6,7,8-tetrahydrofolate + NH4(+)
- GcvH, Glycine cleavage system protein H (lipoate-binding) (COG0509): Pyrde_RS07455 (WP_197272668.1, 139 aa)
- Lpd, Dihydrolipoyl dehydrogenase (COG1249; EC 1.8.1.4): Pyrde_RS04795 (WP_055408673.1, 459 aa)
  N(6)-[(R)-dihydrolipoyl]-L-lysyl-[protein] + NAD(+) = N(6)-[(R)-lipoyl]-L-lysyl-[protein] + NADH + H(+)
